One subsystem of EMBL GEMs Tropicibacter naphthalenivorans DSM 19561, a genome-scale metabolic model of Tropicibacter naphthalenivorans DSM 19561: 12 reactions and 17 genes.
The model file names no subsystems; reactions are grouped by the subsystem or pathway that their identifiers have in BiGG, VMH, KEGG or MetaCyc, so a group may be only a fragment of its pathway.

- L-Aspartate + ATP <-> 4-Phospho-L-aspartate + ADP in the cytosol. Aspartate kinase (EC 2.7.2.4), encoded by WP_058246142.1 or WP_058246305.1.
- L-Aspartate 4-semialdehyde + Nicotinamide adenine dinucleotide phosphate + Phosphate <-> 4-Phospho-L-aspartate + H+ + Nicotinamide adenine dinucleotide phosphate - reduced in the cytosol. Aspartate-semialdehyde dehydrogenase (EC 1.2.1.11), encoded by WP_058245658.1.
- L-Allo-threonine + Nicotinamide adenine dinucleotide phosphate <-> L-2-Amino-3-oxobutanoate + H+ + Nicotinamide adenine dinucleotide phosphate - reduced in the cytosol. L-allo-threonine dehydrogenase (EC 1.1.1.381), no gene assigned.
- L-Homoserine + Nicotinamide adenine dinucleotide phosphate <-> L-Aspartate 4-semialdehyde + H+ + Nicotinamide adenine dinucleotide phosphate - reduced in the cytosol. Homoserine dehydrogenase (NADPH) (EC 1.1.1.3), encoded by WP_058248897.1.
- L-Aspartate 4-semialdehyde + Pyruvate -> 2,3-Dihydrodipicolinate + H+ + 2 H2O in the cytosol. Dihydrodipicolinate synthase, encoded by WP_058245924.1 or WP_058246019.1.
- 2,3-Dihydrodipicolinate + H+ + Nicotinamide adenine dinucleotide phosphate - reduced -> Nicotinamide adenine dinucleotide phosphate + 2,3,4,5-Tetrahydrodipicolinate in the cytosol. Dihydrodipicolinate reductase (NADPH) (EC 1.3.1.26), encoded by WP_058246009.1.
- H2O + Succinyl-CoA + 2,3,4,5-Tetrahydrodipicolinate -> Coenzyme A + N-Succinyl-2-L-amino-6-oxoheptanedioate in the cytosol. Tetrahydrodipicolinate succinylase (EC 2.3.1.117), encoded by WP_058245655.1 or WP_058249301.1.
- 2-Oxoglutarate + N-Succinyl-LL-2,6-diaminoheptanedioate <-> L-Glutamate + N-Succinyl-2-L-amino-6-oxoheptanedioate in the cytosol. Succinyldiaminopimelate transaminase (EC 2.6.1.17), encoded by WP_058247320.1 or WP_058247421.1.
- H2O + N-Succinyl-LL-2,6-diaminoheptanedioate -> LL-2,6-Diaminoheptanedioate + Succinate in the cytosol. Succinyl-diaminopimelate desuccinylase (EC 3.5.1.18), encoded by WP_058245649.1 or WP_058245791.1 or WP_058248551.1.
- LL-2,6-Diaminoheptanedioate <-> Meso-2,6-Diaminoheptanedioate in the cytosol. Diaminopimelate epimerase (EC 5.1.1.7), encoded by WP_058246394.1.
- Meso-2,6-Diaminoheptanedioate + H+ -> CO2 + L-Lysine in the cytosol. Diaminopimelate decarboxylase (EC 4.1.1.20), encoded by WP_058248155.1.
- H2O + O-Phospho-L-homoserine -> Phosphate + L-Threonine in the cytosol. Threonine synthase (EC 4.2.3.1), encoded by WP_058246118.1.

Genes: WP_058245658.1, WP_058246142.1, WP_058246305.1, WP_058248155.1, WP_058246394.1, WP_058246009.1, WP_058245924.1, WP_058246019.1, WP_058248897.1, WP_058245649.1, WP_058245791.1, WP_058248551.1, WP_058247320.1, WP_058247421.1, WP_058245655.1, WP_058249301.1, WP_058246118.1

Subsystem: Threonine and Lysine Metabolism